Lipoprotein biosynthesis (diacylglyceryl transfer) in Phyllobacterium endophyticum

Class: Protein modification. Proteins placed by automatic annotation (unreviewed entries).

Member: phosphatidylglycerol--prolipoprotein diacylglyceryl transferase (EC 2.5.1.145). Genes: lgt (CU100_21210, A0A2P7AQ90)
  L-cysteinyl-[prolipoprotein] + a 1,2-diacyl-sn-glycero-3-phospho-(1'-sn-glycerol) = an S-1,2-diacyl-sn-glyceryl-L-cysteinyl-[prolipoprotein] + sn-glycerol 1-phosphate + H(+) [RHEA:56712]
